Peptidoglycan biosynthesis in Leadbettera azotonutricia ZAS-9

Class: Cell wall biogenesis. Proteins placed by automatic annotation (unreviewed entries).

Member: D-alanine--D-alanine ligase (EC 6.3.2.4). Genes: ddl (TREAZ_1902, F5YBA9)
  2 D-alanine + ATP = D-alanyl-D-alanine + ADP + phosphate + H(+) [RHEA:11224]
Member: UDP-N-acetylmuramate dehydrogenase (EC 1.3.1.98). Genes: murB (TREAZ_0768, F5YA65)
  UDP-N-acetyl-alpha-D-muramate + NADP(+) = UDP-N-acetyl-3-O-(1-carboxyvinyl)-alpha-D-glucosamine + NADPH + H(+) [RHEA:12248]
Member: UDP-N-acetylmuramoyl-L-alanine--D-glutamate ligase (EC 6.3.2.9). Genes: murD (TREAZ_0071, F5YFK6)
  UDP-N-acetyl-alpha-D-muramoyl-L-alanine + D-glutamate + ATP = UDP-N-acetyl-alpha-D-muramoyl-L-alanyl-D-glutamate + ADP + phosphate + H(+) [RHEA:16429]
Member: UDP-N-acetylglucosamine 1-carboxyvinyltransferase (EC 2.5.1.7). Genes: murA (TREAZ_1750, F5YCK3)
  phosphoenolpyruvate + UDP-N-acetyl-alpha-D-glucosamine = UDP-N-acetyl-3-O-(1-carboxyvinyl)-alpha-D-glucosamine + phosphate [RHEA:18681]
Member: UDP-N-acetylmuramate--L-alanine ligase (EC 6.3.2.8). Genes: murC (TREAZ_0701, F5YAC9)
  UDP-N-acetyl-alpha-D-muramate + L-alanine + ATP = UDP-N-acetyl-alpha-D-muramoyl-L-alanine + ADP + phosphate + H(+) [RHEA:23372]
Member: peptidoglycan glycosyltransferase (EC 2.4.99.28). Genes: mrdB (TREAZ_0493, F5YC79)
  [GlcNAc-(1->4)-Mur2Ac(oyl-L-Ala-gamma-D-Glu-L-Lys-D-Ala-D-Ala)](n)-di-trans,octa-cis-undecaprenyl diphosphate + beta-D-GlcNAc-(1->4)-Mur2Ac(oyl-L-Ala-gamma-D-Glu-L-Lys-D-Ala-D-Ala)-di-trans,octa-cis-undecaprenyl diphosphate = [GlcNAc-(1->4)-Mur2Ac(oyl-L-Ala-gamma-D-Glu-L-Lys-D-Ala-D-Ala)](n+1)-di-trans,octa-cis-undecaprenyl diphosphate + di-trans,octa-cis-undecaprenyl diphosphate + H(+) [RHEA:23708]
Member: UDP-N-acetylmuramoyl-tripeptide--D-alanyl-D-alanine ligase (EC 6.3.2.10). Genes: murF (TREAZ_0907, F5Y8X7)
  D-alanyl-D-alanine + UDP-N-acetyl-alpha-D-muramoyl-L-alanyl-gamma-D-glutamyl-meso-2,6-diaminopimelate + ATP = UDP-N-acetyl-alpha-D-muramoyl-L-alanyl-gamma-D-glutamyl-meso-2,6-diaminopimeloyl-D-alanyl-D-alanine + ADP + phosphate + H(+) [RHEA:28374]
Member: phospho-N-acetylmuramoyl-pentapeptide-transferase (EC 2.7.8.13). Genes: mraY (TREAZ_0906, F5Y8X8)
  UDP-N-acetyl-alpha-D-muramoyl-L-alanyl-gamma-D-glutamyl-meso-2,6-diaminopimeloyl-D-alanyl-D-alanine + di-trans,octa-cis-undecaprenyl phosphate = di-trans,octa-cis-undecaprenyl diphospho-N-acetyl-alpha-D-muramoyl-L-alanyl-D-glutamyl-meso-2,6-diaminopimeloyl-D-alanyl-D-alanine + UMP [RHEA:28386]
Member: undecaprenyldiphospho-muramoylpentapeptide beta-N-acetylglucosaminyltransferase (EC 2.4.1.227). Genes: murG (TREAZ_0089, F5YFI8)
  di-trans,octa-cis-undecaprenyl diphospho-N-acetyl-alpha-D-muramoyl-L-alanyl-D-glutamyl-meso-2,6-diaminopimeloyl-D-alanyl-D-alanine + UDP-N-acetyl-alpha-D-glucosamine = di-trans,octa-cis-undecaprenyl diphospho-[N-acetyl-alpha-D-glucosaminyl-(1->4)]-N-acetyl-alpha-D-muramoyl-L-alanyl-D-glutamyl-meso-2,6-diaminopimeloyl-D-alanyl-D-alanine + UDP + H(+) [RHEA:31227]
Other members. Genes: TREAZ_3620 (F5Y6T9), mviN (TREAZ_1507, F5YEK4), murE (TREAZ_0073, F5YFK4)
